Organism: Sphingomonas dokdonensis. Proteins placed by automatic annotation (unreviewed entries).

Sub-pathway: biotin from 7,8-diaminononanoate
Step 2 of 2: biotin synthase (EC 2.8.1.6). Genes: bioB (SPDO_20240, A0A245ZKS8)
  (4R,5S)-dethiobiotin + (sulfur carrier)-SH + 2 reduced [2Fe-2S]-[ferredoxin] + 2 S-adenosyl-L-methionine = (sulfur carrier)-H + biotin + 2 5'-deoxyadenosine + 2 L-methionine + 2 oxidized [2Fe-2S]-[ferredoxin] [RHEA:22060]

Pathway: biotin biosynthesis (cofactor biosynthesis) in Sphingomonas dokdonensis.
